Menaquinone biosynthesis in Atopobium oral taxon 416 W9116

Genome GCF_018128285.1 (Actinomycetota); 3 of 12 orthologous groups present.

- MenH, 2-succinyl-6-hydroxy-2,4-cyclohexadiene-1-carboxylate synthase (COG0596; EC 4.2.99.20): J4859_RS07995 (WP_212335026.1, 282 aa), J4859_RS10450 (WP_249113597.1, 293 aa)
- MenE/FadK, O-succinylbenzoic acid-CoA ligase (COG0318; EC 6.2.1.26): J4859_RS10065 (WP_212329549.1, 537 aa), J4859_RS16835 (WP_212334273.1, 219 aa), J4859_RS16840 (WP_212334275.1, 179 aa)
- MtnN, Futalosine hydrolase (COG0775; EC 3.2.2.26): J4859_RS07040 (WP_212334633.1, 236 aa)
Not found in this genome: MenF (COG1169), MenD (COG1165), MenC (COG1441), MenB (COG0447), FadM (COG0824), MenA (COG1575), MqnA (COG1427), Add (COG1816), MqnD (COG2107)
